A KEGG organism pathway
Organism: Streptococcus sobrinus (Prokaryotes > Bacteria > Bacilli > Streptococcus)
Projected from a reference pathway through KEGG orthologs, so not all of it need apply to this organism.

## Reaction sequence 1
1) Acetyl-[acyl-carrier protein] + Malonyl-[acyl-carrier protein] => Acetoacetyl-[acp]. Acetyl-[acyl-carrier protein] + Malonyl-[acyl-carrier protein] <=> Acetoacetyl-[acp] + CO2 + Acyl-carrier protein (R04355, EC 2.3.1.179). Catalysed by 3-oxoacyl-[acyl-carrier-protein] synthase II: fabF (DK181_09295).
2) Acetoacetyl-[acp] <=> (3R)-3-Hydroxybutanoyl-[acyl-carrier protein]. (3R)-3-Hydroxybutanoyl-[acyl-carrier protein] + NADP+ <=> Acetoacetyl-[acp] + NADPH + H+ (R04533, EC 1.1.1.100). Catalysed by 3-oxoacyl-[acyl-carrier protein] reductase: DK181_02310, fabG (DK181_09300).
3) (3R)-3-Hydroxybutanoyl-[acyl-carrier protein] <=> But-2-enoyl-[acyl-carrier protein]. (3R)-3-Hydroxybutanoyl-[acyl-carrier protein] <=> But-2-enoyl-[acyl-carrier protein] + H2O (R04428, EC 4.2.1.59). Catalysed by 3-hydroxyacyl-[acyl-carrier-protein] dehydratase: fabZ (DK181_09285).
4) But-2-enoyl-[acyl-carrier protein] <=> Butyryl-[acp]. Butyryl-[acp] + NAD+ <=> But-2-enoyl-[acyl-carrier protein] + NADH + H+ (R04429, EC 1.3.1.9). Catalysed by enoyl-[acyl-carrier protein] reductase II: fabK (DK181_09310).
5) Butyryl-[acp] + Malonyl-[acyl-carrier protein] => 3-Oxohexanoyl-[acp]. Butyryl-[acp] + Malonyl-[acyl-carrier protein] <=> 3-Oxohexanoyl-[acp] + CO2 + Acyl-carrier protein (R04952, EC 2.3.1.179). Catalysed by 3-oxoacyl-[acyl-carrier-protein] synthase II: fabF.
6) 3-Oxohexanoyl-[acp] <=> (3R)-3-Hydroxyhexanoyl-[acyl-carrier protein]. (3R)-3-Hydroxyhexanoyl-[acyl-carrier protein] + NADP+ <=> 3-Oxohexanoyl-[acp] + NADPH + H+ (R04953, EC 1.1.1.100). Catalysed by 3-oxoacyl-[acyl-carrier protein] reductase: DK181_02310, fabG.
7) (3R)-3-Hydroxyhexanoyl-[acyl-carrier protein] <=> trans-Hex-2-enoyl-[acp]. (3R)-3-Hydroxyhexanoyl-[acyl-carrier protein] <=> trans-Hex-2-enoyl-[acp] + H2O (R04954, EC 4.2.1.59). Catalysed by 3-hydroxyacyl-[acyl-carrier-protein] dehydratase: fabZ.
8) trans-Hex-2-enoyl-[acp] <=> Hexanoyl-[acp]. Hexanoyl-[acp] + NAD+ <=> trans-Hex-2-enoyl-[acp] + NADH + H+ (R04955, EC 1.3.1.9). Catalysed by enoyl-[acyl-carrier protein] reductase II: fabK.
9) Hexanoyl-[acp] + Malonyl-[acyl-carrier protein] => 3-Oxooctanoyl-[acp]. Hexanoyl-[acp] + Malonyl-[acyl-carrier protein] <=> 3-Oxooctanoyl-[acp] + CO2 + Acyl-carrier protein (R04957, EC 2.3.1.179). Catalysed by 3-oxoacyl-[acyl-carrier-protein] synthase II: fabF.
10) 3-Oxooctanoyl-[acp] <=> (3R)-3-Hydroxyoctanoyl-[acyl-carrier protein]. (3R)-3-Hydroxyoctanoyl-[acyl-carrier protein] + NADP+ <=> 3-Oxooctanoyl-[acp] + NADPH + H+ (R04536, EC 1.1.1.100). Catalysed by 3-oxoacyl-[acyl-carrier protein] reductase: DK181_02310, fabG.
11) (3R)-3-Hydroxyoctanoyl-[acyl-carrier protein] <=> trans-Oct-2-enoyl-[acp]. (3R)-3-Hydroxyoctanoyl-[acyl-carrier protein] <=> trans-Oct-2-enoyl-[acp] + H2O (R04537, EC 4.2.1.59). Catalysed by 3-hydroxyacyl-[acyl-carrier-protein] dehydratase: fabZ.
12) trans-Oct-2-enoyl-[acp] <=> Octanoyl-[acp]. Octanoyl-[acp] + NAD+ <=> trans-Oct-2-enoyl-[acp] + NADH + H+ (R04958, EC 1.3.1.9). Catalysed by enoyl-[acyl-carrier protein] reductase II: fabK.
13) Octanoyl-[acp] + Malonyl-[acyl-carrier protein] => 3-Oxodecanoyl-[acp]. Octanoyl-[acp] + Malonyl-[acyl-carrier protein] <=> 3-Oxodecanoyl-[acp] + CO2 + Acyl-carrier protein (R04960, EC 2.3.1.179). Catalysed by 3-oxoacyl-[acyl-carrier-protein] synthase II: fabF.
14) 3-Oxodecanoyl-[acp] <=> (3R)-3-Hydroxydecanoyl-[acyl-carrier protein]. (3R)-3-Hydroxydecanoyl-[acyl-carrier protein] + NADP+ <=> 3-Oxodecanoyl-[acp] + NADPH (R04534, EC 1.1.1.100). Catalysed by 3-oxoacyl-[acyl-carrier protein] reductase: DK181_02310, fabG.
15) (3R)-3-Hydroxydecanoyl-[acyl-carrier protein] <=> trans-Dec-2-enoyl-[acp]. (3R)-3-Hydroxydecanoyl-[acyl-carrier protein] <=> trans-Dec-2-enoyl-[acp] + H2O (R04535, EC 4.2.1.59). Catalysed by 3-hydroxyacyl-[acyl-carrier-protein] dehydratase: fabZ.
16) trans-Dec-2-enoyl-[acp] <=> Decanoyl-[acp]. Decanoyl-[acp] + NAD+ <=> trans-Dec-2-enoyl-[acp] + NADH + H+ (R04961, EC 1.3.1.9). Catalysed by enoyl-[acyl-carrier protein] reductase II: fabK.
17) Decanoyl-[acp] + Malonyl-[acyl-carrier protein] => 3-Oxododecanoyl-[acp]. Decanoyl-[acp] + Malonyl-[acyl-carrier protein] <=> 3-Oxododecanoyl-[acp] + CO2 + Acyl-carrier protein (R04963, EC 2.3.1.179). Catalysed by 3-oxoacyl-[acyl-carrier-protein] synthase II: fabF.
18) 3-Oxododecanoyl-[acp] <=> (3R)-3-Hydroxydodecanoyl-[acyl-carrier protein]. (3R)-3-Hydroxydodecanoyl-[acyl-carrier protein] + NADP+ <=> 3-Oxododecanoyl-[acp] + NADPH + H+ (R04964, EC 1.1.1.100). Catalysed by 3-oxoacyl-[acyl-carrier protein] reductase: DK181_02310, fabG.
19) (3R)-3-Hydroxydodecanoyl-[acyl-carrier protein] <=> trans-Dodec-2-enoyl-[acp]. (3R)-3-Hydroxydodecanoyl-[acyl-carrier protein] <=> trans-Dodec-2-enoyl-[acp] + H2O (R04965, EC 4.2.1.59). Catalysed by 3-hydroxyacyl-[acyl-carrier-protein] dehydratase: fabZ.
20) trans-Dodec-2-enoyl-[acp] <=> Dodecanoyl-[acyl-carrier protein]. Dodecanoyl-[acyl-carrier protein] + NAD+ <=> trans-Dodec-2-enoyl-[acp] + NADH + H+ (R04724, EC 1.3.1.9). Catalysed by enoyl-[acyl-carrier protein] reductase II: fabK.
21) Dodecanoyl-[acyl-carrier protein] + Malonyl-[acyl-carrier protein] => 3-Oxotetradecanoyl-[acp]. Dodecanoyl-[acyl-carrier protein] + Malonyl-[acyl-carrier protein] <=> 3-Oxotetradecanoyl-[acp] + CO2 + Acyl-carrier protein (R04726, EC 2.3.1.179). Catalysed by 3-oxoacyl-[acyl-carrier-protein] synthase II: fabF.
22) 3-Oxotetradecanoyl-[acp] <=> (3R)-3-Hydroxytetradecanoyl-[acyl-carrier protein]. (3R)-3-Hydroxytetradecanoyl-[acyl-carrier protein] + NADP+ <=> 3-Oxotetradecanoyl-[acp] + NADPH + H+ (R04566, EC 1.1.1.100). Catalysed by 3-oxoacyl-[acyl-carrier protein] reductase: DK181_02310, fabG.
23) (3R)-3-Hydroxytetradecanoyl-[acyl-carrier protein] <=> trans-Tetradec-2-enoyl-[acp]. (3R)-3-Hydroxytetradecanoyl-[acyl-carrier protein] <=> trans-Tetradec-2-enoyl-[acp] + H2O (R04568, EC 4.2.1.59). Catalysed by 3-hydroxyacyl-[acyl-carrier-protein] dehydratase: fabZ.
24) trans-Tetradec-2-enoyl-[acp] <=> Tetradecanoyl-[acp]. Tetradecanoyl-[acp] + NAD+ <=> trans-Tetradec-2-enoyl-[acp] + NADH + H+ (R04966, EC 1.3.1.9). Catalysed by enoyl-[acyl-carrier protein] reductase II: fabK.
25) Tetradecanoyl-[acp] + Malonyl-[acyl-carrier protein] => 3-Oxohexadecanoyl-[acp]. Tetradecanoyl-[acp] + Malonyl-[acyl-carrier protein] <=> 3-Oxohexadecanoyl-[acp] + CO2 + Acyl-carrier protein (R04968, EC 2.3.1.179). Catalysed by 3-oxoacyl-[acyl-carrier-protein] synthase II: fabF.
26) 3-Oxohexadecanoyl-[acp] <=> (3R)-3-Hydroxypalmitoyl-[acyl-carrier protein]. (3R)-3-Hydroxypalmitoyl-[acyl-carrier protein] + NADP+ <=> 3-Oxohexadecanoyl-[acp] + NADPH + H+ (R04543, EC 1.1.1.100). Catalysed by 3-oxoacyl-[acyl-carrier protein] reductase: DK181_02310, fabG.
27) (3R)-3-Hydroxypalmitoyl-[acyl-carrier protein] <=> trans-Hexadec-2-enoyl-[acp]. (3R)-3-Hydroxypalmitoyl-[acyl-carrier protein] <=> trans-Hexadec-2-enoyl-[acp] + H2O (R04544, EC 4.2.1.59). Catalysed by 3-hydroxyacyl-[acyl-carrier-protein] dehydratase: fabZ.
28) trans-Hexadec-2-enoyl-[acp] <=> Hexadecanoyl-[acp]. Hexadecanoyl-[acp] + NAD+ <=> trans-Hexadec-2-enoyl-[acp] + NADH + H+ (R04969, EC 1.3.1.9). Catalysed by enoyl-[acyl-carrier protein] reductase II: fabK.

## Reaction sequence 2 (genes listed for only part of it)
1) Acetyl-CoA <=> Malonyl-CoA. ATP + Acetyl-CoA + HCO3- <=> ADP + Orthophosphate + Malonyl-CoA (R00742, EC 6.4.1.2). Catalysed by acetyl-CoA carboxylase, biotin carboxylase subunit: DK181_09280; acetyl-CoA carboxylase carboxyl transferase subunit alpha: DK181_09270; acetyl-CoA carboxylase carboxyl transferase subunit beta: DK181_09275; acetyl-CoA carboxylase biotin carboxyl carrier protein: DK181_09290.
2) Malonyl-CoA => Malonyl-[acyl-carrier protein]. Malonyl-CoA + Acyl-carrier protein <=> CoA + Malonyl-[acyl-carrier protein] (R01626, EC 2.3.1.39). Catalysed by [acyl-carrier-protein] S-malonyltransferase: fabD (DK181_09305).
3) From the substrate of step 1: Acetyl-CoA => Acetyl-[acyl-carrier protein]. Reaction R01624. No gene is listed for this step.
4) Acetyl-[acyl-carrier protein] + Malonyl-[acyl-carrier protein] => Acetoacetyl-[acp]. Reaction R04355 (fabF), as in step 1 of reaction sequence 1.
Alternative to steps 3-4: Acetyl-CoA + Malonyl-[acyl-carrier protein] => Acetoacetyl-[acp]. Acetyl-CoA + Malonyl-[acyl-carrier protein] <=> Acetoacetyl-[acp] + CoA + CO2 (R10707, EC 2.3.1.180). Catalysed by 3-oxoacyl-[acyl-carrier-protein] synthase III: DK181_09320.

## Further reactions
Acyl-[acyl-carrier protein] + Malonyl-[acyl-carrier protein] => 3-Oxoacyl-[acyl-carrier protein]. Acyl-[acyl-carrier protein] + Malonyl-[acyl-carrier protein] <=> 3-Oxoacyl-[acyl-carrier protein] + CO2 + Acyl-carrier protein (R02768, EC 2.3.1.179). Catalysed by 3-oxoacyl-[acyl-carrier-protein] synthase II: fabF.
3-Oxoacyl-[acyl-carrier protein] <=> (3R)-3-Hydroxyacyl-[acyl-carrier protein]. (3R)-3-Hydroxyacyl-[acyl-carrier protein] + NADP+ <=> 3-Oxoacyl-[acyl-carrier protein] + NADPH + H+ (R02767, EC 1.1.1.100). Catalysed by 3-oxoacyl-[acyl-carrier protein] reductase: DK181_02310, fabG.
(3R)-3-Hydroxyacyl-[acyl-carrier protein] <=> trans-2,3-Dehydroacyl-[acyl-carrier protein]. (3R)-3-Hydroxyacyl-[acyl-carrier protein] <=> trans-2,3-Dehydroacyl-[acyl-carrier protein] + H2O (R10208, EC 4.2.1.59). Catalysed by 3-hydroxyacyl-[acyl-carrier-protein] dehydratase: fabZ.
trans-2,3-Dehydroacyl-[acyl-carrier protein] <=> Acyl-[acyl-carrier protein]. Acyl-[acyl-carrier protein] + NAD+ <=> trans-2,3-Dehydroacyl-[acyl-carrier protein] + NADH + H+ (R01403, EC 1.3.1.9). Catalysed by enoyl-[acyl-carrier protein] reductase II: fabK.
Hexadecanoyl-[acp] + Malonyl-[acyl-carrier protein] => 3-Oxostearoyl-[acp]. Hexadecanoyl-[acp] + Malonyl-[acyl-carrier protein] <=> 3-Oxostearoyl-[acp] + Acyl-carrier protein + CO2 (R07762, EC 2.3.1.179). Catalysed by 3-oxoacyl-[acyl-carrier-protein] synthase II: fabF.
3-Oxostearoyl-[acp] <=> (3R)-3-Hydroxyoctadecanoyl-[acyl-carrier protein]. 3-Oxostearoyl-[acp] + NADPH + H+ <=> (3R)-3-Hydroxyoctadecanoyl-[acyl-carrier protein] + NADP+ (R07763, EC 1.1.1.100). Catalysed by 3-oxoacyl-[acyl-carrier protein] reductase: DK181_02310, fabG.
(3R)-3-Hydroxyoctadecanoyl-[acyl-carrier protein] <=> (2E)-Octadecenoyl-[acp]. (3R)-3-Hydroxyoctadecanoyl-[acyl-carrier protein] <=> (2E)-Octadecenoyl-[acp] + H2O (R07764, EC 2.3.1.-, 4.2.1.-). Catalysed by 3-hydroxyacyl-[acyl-carrier-protein] dehydratase: fabZ.
(2E)-Octadecenoyl-[acp] <=> Octadecanoyl-[acyl-carrier protein]. (2E)-Octadecenoyl-[acp] + NADH + H+ <=> Octadecanoyl-[acyl-carrier protein] + NAD+ (R07765, EC 1.3.1.9). Catalysed by enoyl-[acyl-carrier protein] reductase II: fabK.
trans-Dec-2-enoyl-[acp] <=> cis-Dec-3-enoyl-[acp] (R07639, EC 5.3.3.14). Catalysed by trans-2-decenoyl-[acyl-carrier protein] isomerase: DK181_09330.

## Other genes on the map
DK181_00230: acyl carrier protein [K02078]
DK181_09315: acyl carrier protein [K02078]

This pathway is Fatty acid biosynthesis - Streptococcus sobrinus.
KEGG pathway ssob00061
Class: Metabolism > Lipid metabolism

## Modules complete in this genome
Fatty acid biosynthesis, initiation (M00082)
Fatty acid biosynthesis, elongation (M00083)
